UMP biosynthesis via de novo pathway in Priestia veravalensis

Class: Pyrimidine metabolism. Proteins placed by automatic annotation (unreviewed entries).

Sub-pathway: (S)-dihydroorotate from bicarbonate
Step 1 of 3: carbamoyl-phosphate synthase (glutamine-hydrolyzing) (EC 6.3.5.5); glutaminase (EC 3.5.1.2). Genes: carA (AS180_09215, A0A0V8JMJ5), carA (AS180_01105, A0A0V8JRL5)
  hydrogencarbonate + L-glutamine + 2 ATP + H2O = carbamoyl phosphate + L-glutamate + 2 ADP + phosphate + 2 H(+) [RHEA:18633]
  L-glutamine + H2O = L-glutamate + NH4(+) [RHEA:15889]
Step 1 of 3: carbamoyl-phosphate synthase (glutamine-hydrolyzing) (EC 6.3.5.5); carbamoyl-phosphate synthase (ammonia) (EC 6.3.4.16). Genes: carB (AS180_09210, A0A0V8JMA9), carB (AS180_01100, A0A0V8JRK5)
  hydrogencarbonate + L-glutamine + 2 ATP + H2O = carbamoyl phosphate + L-glutamate + 2 ADP + phosphate + 2 H(+) [RHEA:18633]
  hydrogencarbonate + NH4(+) + 2 ATP = carbamoyl phosphate + 2 ADP + phosphate + 2 H(+) [RHEA:18029]
Step 2 of 3: aspartate carbamoyltransferase (EC 2.1.3.2). Genes: pyrB (AS180_01115, A0A0V8JRX4)
  carbamoyl phosphate + L-aspartate = N-carbamoyl-L-aspartate + phosphate + H(+) [RHEA:20013]
Step 3 of 3: dihydroorotase (EC 3.5.2.3). Genes: pyrC (AS180_01110, A0A0V8JSQ1)
  (S)-dihydroorotate + H2O = N-carbamoyl-L-aspartate + H(+) [RHEA:24296]

Sub-pathway: orotate from (S)-dihydroorotate (NAD(+) route)
Step 1 of 1: dihydroorotate dehydrogenase (NAD(+)) (EC 1.3.1.14). Genes: pyrD (AS180_01090, A0A0V8JS72)
  (S)-dihydroorotate + NAD(+) = orotate + NADH + H(+) [RHEA:13513]
  (S)-dihydroorotate + A = orotate + AH2 [RHEA:18073]

Sub-pathway: UMP from orotate
Step 1 of 2: orotate phosphoribosyltransferase (EC 2.4.2.10). Genes: pyrE (AS180_01080, A0A0V8JRV4)
  orotidine 5'-phosphate + diphosphate = orotate + 5-phospho-alpha-D-ribose 1-diphosphate [RHEA:10380]
Step 2 of 2: orotidine-5'-phosphate decarboxylase (EC 4.1.1.23). Genes: pyrF (AS180_01085, A0A0V8JRL8)
  orotidine 5'-phosphate + H(+) = UMP + CO2 [RHEA:11596]

Not placed at a step:
Other members. Genes: pyrK (AS180_01095, A0A0V8JS92)
